phytate degradation I in Ectocarpus fasciculatus
Subsystem of 16bestgem Ectocarpus fasciculatus MALE, a genome-scale metabolic model of Ectocarpus fasciculatus. It holds 4 reactions and 9 genes.

reaction | equation | compartment | EC | gene rule | PMID
RXN-7250 | D-myo-inositol (1,2,3) trisphosphate + H2O => D-myo-inositol (1,2) bisphosphate + phosphate | cytosol | - | (E_fasciculatus_M_contig131_2862_1) or (E_fasciculatus_M_contig237_7918_1) | -
RXN-7246 | D-myo-inositol (1,2) bisphosphate + H2O => 1D-myo-inositol 2-monophosphate + phosphate | cytosol | - | (E_fasciculatus_M_contig131_2862_1) or (E_fasciculatus_M_contig237_7918_1) | -
RXN-10949 | 1D-myo-inositol 2-monophosphate + H2O => myo-inositol + phosphate | cytosol | - | (E_fasciculatus_M_contig3_9989_1) or (E_fasciculatus_M_contig64_15973_1) or (E_fasciculatus_M_contig6_15472_1) or (E_fasciculatus_M_contig13_2739_1 and E_fasciculatus_M_contig153_4136_1) or (E_fasciculatus_M_contig53_14475_1) or (E_fasciculatus_M_contig73_17054_1) | -
myo-Inositol 1-phosphate phosphahydrolase | H2O + 1D-myo-inositol 1-monophosphate => myo-inositol + phosphate | cytosol | - | (E_fasciculatus_M_contig3_9989_1) or (E_fasciculatus_M_contig64_15973_1) or (E_fasciculatus_M_contig6_15472_1) or (E_fasciculatus_M_contig13_2739_1 and E_fasciculatus_M_contig153_4136_1) or (E_fasciculatus_M_contig53_14475_1) or (E_fasciculatus_M_contig73_17054_1) | -